Organism: Salvia bowleyana
Source: MapMan bin assignment (PLAZA 5.0)

Genes assigned to this bin (1):
- SalBow1G5229

MapMan bin: Photosynthesis > photophosphorylation > chlororespiration > NADH dehydrogenase-like (NDH) complex > assembly and maintenance > assembly factor (CRR6)
Identifier: 1.1.8.1.6.5
Parent bin: Photosynthesis > photophosphorylation > chlororespiration > NADH dehydrogenase-like (NDH) complex > assembly and maintenance
